Phosphatidylethanolamine biosynthesis in Neobacillus massiliamazoniensis

Class: Phospholipid metabolism. Proteins placed by automatic annotation (unreviewed entries).

Sub-pathway: phosphatidylethanolamine from CDP-diacylglycerol
Step 2 of 2: phosphatidylserine decarboxylase (EC 4.1.1.65). Genes: psd (BN000_04222, A0A0U1P1U2)
  a 1,2-diacyl-sn-glycero-3-phospho-L-serine + H(+) = a 1,2-diacyl-sn-glycero-3-phosphoethanolamine + CO2 [RHEA:20828]
